Pathway: Viral life cycle - HIV-1 - Aquarana catesbeiana (American bullfrog)
KEGG pathway acat03250
Organism: Aquarana catesbeiana (American bullfrog) (Eukaryotes > Animals > Amphibians > Anura)
Derived from the reference map by orthology, which does not show that the pathway is active here.
Class: Genetic Information Processing > Information processing in viruses

Interactions and regulation (reference wiring, genes placed by orthology):
- HGS binds TSG101.
- 141133058 [PPIA] binds TNPO3.
- TNPO3 binds CPSF7/CPSF6.
- CPSF7/CPSF6 binds TNPO3.
- TNPO3 binds 141133058 [PPIA].
- RAN binds XPO1.
- AFF4 binds CDK9, CCNT1/CCNT2 and MLLT1/MLLT3.
- CDK9 phosphorylates NELFA/NELFCD and SUPT4H1/SUPT5H.

Genes:
- FURIN (141131354): furin [K01349; EC 3.4.21.75]
- CDK9 (141108642): cyclin-dependent kinase 9 [K02211; EC 2.7.11.22, 2.7.11.23]
- 141133058: peptidyl-prolyl cis-trans isomerase A (cyclophilin A) [K03767; EC 5.2.1.8]
- CXCR4 (141147126): C-X-C chemokine receptor type 4 [K04189]
- EP300 (141103310): histone acetyltransferase p300 [K04498; EC 2.3.1.48]
- CREBBP (141148811): CREB-binding protein isoform X1 [K04498; EC 2.3.1.48]
- KAT2A (141113177): histone acetyltransferase [K06062; EC 2.3.1.48]
- KAT2B (141144485): histone acetyltransferase [K06062; EC 2.3.1.48]
- 141105520: uncharacterized protein [K06454]
- CD4 (141105521): T-cell surface glycoprotein CD4 [K06454]
- RAN (141140793): GTP-binding nuclear protein Ran [K07936]
- PIN1 (141133263): peptidyl-prolyl cis-trans isomerase NIMA-interacting 1 [K09578; EC 5.2.1.8]
- MAP1S (141103711): microtubule-associated protein 1 [K10429]
- MAP1A (141131370): microtubule-associated protein 1 [K10429]
- MAP1B (141134990): microtubule-associated protein 1 [K10429]
- SMARCB1 (141141734): SWI/SNF-related matrix-associated actin-dependent regulator of chromatin subfamily B member 1 [K11648]
- 141127921: E3 SUMO-protein ligase RanBP2 [K12172; EC 2.3.2.-]
- HGS (141113556): hepatocyte growth factor-regulated tyrosine kinase substrate isoform X1 [K12182]
- TSG101 (141111908): tumor susceptibility gene 101 protein [K12183]
- CHMP4B (141113304): charged multivesicular body protein 4b [K12194]
- 141140998: charged multivesicular body protein 4A/B [K12194]
- CHMP6 (141113630): charged multivesicular body protein 6 [K12195]
- 141112883: vacuolar protein-sorting-associated protein 4 [K12196]
- 141144852: vacuolar protein-sorting-associated protein 4 [K12196]
- 141144853: vacuolar protein-sorting-associated protein 4 [K12196]
- PDCD6IP (141127746): programmed cell death 6-interacting protein [K12200]
- XPO1 (141140675): exportin-1 [K14290]
- NUP153 (141144959): nuclear pore complex protein Nup153 [K14296]
- CPSF7 (141112125): cleavage and polyadenylation specificity factor subunit 6/7 [K14398]
- CPSF6 (141132075): cleavage and polyadenylation specificity factor subunit 6/7 [K14398]
- 141127730: interferon-induced GTP-binding protein Mx2-like [K14754]
- 141129304: interferon-induced GTP-binding protein Mx-like [K14754]
- SUPT4H1 (141128902): transcription elongation factor SPT4 [K15171]
- SUPT5H (141107795): transcription elongation factor SPT5 [K15172]
- NELFA (141118509): negative elongation factor A [K15179]
- NELFCD (141114090): negative elongation factor C/D [K15181]
- AFF4 (141132357): AF4/FMR2 family member 4 [K15185]
- MLLT1 (141107975): YEATS domain-containing protein 1/3 [K15187]
- MLLT3 (141148686): YEATS domain-containing protein 1/3 [K15187]
- CCNT1 (141127533): cyclin T [K15188]
- CCNT2 (141147151): cyclin T [K15188]
- TNPO3 (141131719): transportin-3 [K15436]
- BICD2 (141103091): protein bicaudal D [K18739]
- 141108565: protein bicaudal D [K18739]
- BICD1 (141132908): protein bicaudal D [K18739]
- SAMHD1 (141113457): deoxynucleoside triphosphate triphosphohydrolase SAMHD1 [K22544; EC 3.1.5.-]
- PSIP1 (141148338): PC4 and SFRS1-interacting protein [K25057]
- MDFIC (141131974): MyoD family inhibitor domain-containing protein [K27688]
